AGORA2 Escherichia fergusonii ATCC 35469: Vitamin B2 metabolism
Organism: Escherichia fergusonii ATCC 35469
15 reactions and 15 genes.

1. 3,4-Dihydroxy-2-butanone-4-phosphate synthase, EC 4.1.99.12
   D-ribulose 5-phosphate(2-) → 3,4-dihydroxy-2-butanone 4-phosphate + Formate + H+  (cytosol)
   Genes: 585054.5.2892_6.peg

2. riboflavin synthase, EC 2.5.1.9
   4-(1-D-Ribitylamino)-5-aminouracil + 3,4-dihydroxy-2-butanone 4-phosphate → 6,7-Dimethyl-8-(1-D-ribityl)lumazine + 2 H2O + phosphate  (cytosol)
   Genes: 585054.5.2525_8.peg

3. riboflavin synthase, EC 2.5.1.9
   2 6,7-Dimethyl-8-(1-D-ribityl)lumazine → 4-(1-D-Ribitylamino)-5-aminouracil + Riboflavin  (cytosol)
   Genes: 585054.5.1333_10.peg

4. Riboflavin Kinase, EC 2.7.1.26
   ATP + Riboflavin → ADP + FMN + H+  (cytosol)
   Genes: 585054.5.18_19_17.peg

5. FMN Adenylyltransferase, EC 2.7.7.2
   ATP + FMN + H+ → FAD + Diphosphate  (cytosol)
   Genes: 585054.5.18_19_17.peg

6. FMN reductase, EC 1.5.1.29
   FMN + H+ + NADH → Reduced FMN + NAD+  (cytosol)
   Genes: g.2499.peg.270

7. Ferroxidase, EC 1.16.3.1
   4 Fe2+ + 4 H+ + O2 → 4 Fe3+ + 2 H2O  (cytosol)
   Genes: g.2499.peg.4293

8. GTP cyclohydrolase II, EC 3.5.4.25
   GTP + 3 H2O → 2,5-Diamino-6-hydroxy-4-(5-phosphoribosylamino)-pyrimidine + Formate + 2 H+ + Diphosphate  (cytosol)
   Genes: 585054.5.1623.peg

9. diaminohydroxyphosphoribosylaminopyrimidine deaminase, EC 3.5.4.26
   2,5-Diamino-6-hydroxy-4-(5-phosphoribosylamino)-pyrimidine + H2O + H+ → 5-Amino-6-(5-phosphoribosylamino)uracil + Ammonium  (cytosol)
   Genes: g.2499.peg.1352 and g.2499.peg.1352

10. 5-amino-6-(5-phosphoribosylamino)uracil reductase, EC 1.1.1.193
   5-Amino-6-(5-phosphoribosylamino)uracil + H+ + NADPH → 5-Amino-6-(5-phosphoribitylamino)uracil + NADP+  (cytosol)
   Genes: 585054.5.2526_2_5.peg

11. pyrimidine phosphatase, EC 3.1.3.-
   5-Amino-6-(5-phosphoribitylamino)uracil + H2O → 4-(1-D-Ribitylamino)-5-aminouracil + phosphate  (cytosol)

12. GTP cyclohydrolase II (25drapp), EC 3.5.4.25
   GTP + 3 H2O → 2,5-Diamino-6-(ribosylamino)-4-(3H)-pyrimidinone 5-phosphate + Formate + 2 H+ + Diphosphate  (cytosol)
   Genes: 585054.5.peg.1623

13. diaminohydroxyphosphoribosylaminopryrimidine deaminase (25drapp), EC 3.5.4.26
   2,5-Diamino-6-(ribosylamino)-4-(3H)-pyrimidinone 5-phosphate + H2O + H+ → 5-Amino-6-(5-phosphoribosylamino)uracil + Ammonium  (cytosol)
   Genes: 585054.5.2526_2_5.peg

14. GTP diphosphokinase, EC 2.7.6.5
   ATP + GTP → AMP + Guanosine 3-diphosphate 5-triphosphate + H+  (cytosol)
   Genes: g.2499.peg.1380 or g.2499.peg.3581

15. 5-Nucleotidase (dTMP), EC 3.1.3.35, 3.1.3.5, 3.1.3.89
   H2O + NMN → phosphate + N-Ribosylnicotinamide  (cytosol)
   Genes: (g.2499.peg.3668 or g.2499.peg.2397) or g.2499.peg.3706

Genes: 585054.5.2526_2_5.peg, 585054.5.2892_6.peg, g.2499.peg.1352, g.2499.peg.4293, 585054.5.18_19_17.peg, g.2499.peg.270, 585054.5.1623.peg, 585054.5.peg.1623, g.2499.peg.1380, g.2499.peg.3581, g.2499.peg.3668, g.2499.peg.2397, g.2499.peg.3706, 585054.5.2525_8.peg, 585054.5.1333_10.peg